3-deoxy-D-manno-octulosonate biosynthesis in Minwuia thermotolerans

Class: Carbohydrate biosynthesis. Proteins placed by automatic annotation (unreviewed entries).

Sub-pathway: 3-deoxy-D-manno-octulosonate from D-ribulose 5-phosphate
Step 2 of 3: 3-deoxy-8-phosphooctulonate synthase (EC 2.5.1.55). Genes: kdsA (CVT23_10675, A0A2M9G1C0)
  D-arabinose 5-phosphate + phosphoenolpyruvate + H2O = 3-deoxy-alpha-D-manno-2-octulosonate-8-phosphate + phosphate [RHEA:14053]
